Organism: Tissierella pigra. Proteins placed by automatic annotation (unreviewed entries).

Sub-pathway: D-glyceraldehyde 3-phosphate and acetaldehyde from 2-deoxy-alpha-D-ribose 1-phosphate
Step 2 of 2: deoxyribose-phosphate aldolase (EC 4.1.2.4). Genes: deoC (FYJ83_07555, A0A6N7XH07)
  2-deoxy-D-ribose 5-phosphate = D-glyceraldehyde 3-phosphate + acetaldehyde [RHEA:12821]

Pathway: 2-deoxy-D-ribose 1-phosphate degradation (carbohydrate degradation) in Tissierella pigra.
